Protein neddylation in Trypanosoma theileri

Class: Protein modification. Proteins placed by automatic annotation (unreviewed entries).

Other members. Genes: TM35_000231850 (A0A1X0NR91), TM35_000061820 (A0A1X0P2L8)
